Histidine biosynthesis in Domibacillus DTU 2020 1001157 1 SI ALB TIR 016

Genome GCF_032341995.1 (Bacilli); 10 of 11 orthologous groups present.

- PrsA, Phosphoribosylpyrophosphate synthetase (COG0462; EC 2.7.6.1): RRU94_RS08205 (WP_251274064.1, 319 aa)
  D-ribose 5-phosphate + ATP = 5-phospho-alpha-D-ribose 1-diphosphate + AMP + H(+)
- HisG, ATP phosphoribosyltransferase (COG0040; EC 2.4.2.17): RRU94_RS11175 (WP_315694348.1, 212 aa)
  1-(5-phospho-beta-D-ribosyl)-ATP + diphosphate = 5-phospho-alpha-D-ribose 1-diphosphate + ATP
- HisI2, Phosphoribosyl-ATP pyrophosphohydrolase (COG0140; EC 3.6.1.31): RRU94_RS11205 (WP_251270026.1, 209 aa)
  1-(5-phospho-beta-D-ribosyl)-ATP + H2O = 1-(5-phospho-beta-D-ribosyl)-5'-AMP + diphosphate + H(+)
- HisI1, Phosphoribosyl-AMP cyclohydrolase (COG0139; EC 3.5.4.19): RRU94_RS11205 (WP_251270026.1, 209 aa)
  1-(5-phospho-beta-D-ribosyl)-5'-AMP + H2O = 1-(5-phospho-beta-D-ribosyl)-5-[(5-phospho-beta-D-ribosylamino)methylideneamino]imidazole-4-carboxamide
- HisA, Phosphoribosylformimino-5-aminoimidazole carboxamide ribonucleotide (ProFAR) isomerase (COG0106; EC 5.3.1.16): RRU94_RS11195 (WP_315694352.1, 243 aa)
  1-(5-phospho-beta-D-ribosyl)-5-[(5-phospho-beta-D-ribosylamino)methylideneamino]imidazole-4-carboxamide = 5-[(5-phospho-1-deoxy-D-ribulos-1-ylimino)methylamino]-1-(5-phospho-beta-D-ribosyl)imidazole-4-carboxamide
- HisF, Imidazole glycerol-phosphate, synthase subunit (COG0107; EC 4.3.2.10): RRU94_RS11200 (WP_242231847.1, 252 aa)
  5-[(5-phospho-1-deoxy-D-ribulos-1-ylimino)methylamino]-1-(5-phospho-beta-D-ribosyl)imidazole-4-carboxamide + L-glutamine = D-erythro-1-(imidazol-4-yl)glycerol 3-phosphate + 5-amino-1-(5-phospho-beta-D-ribosyl)imidazole-4-carboxamide + L-glutamate + H(+)
- HisH, Imidazole glycerol-phosphate synthase, glutamine amidotransferase subunit (COG0118; EC 4.3.2.10): RRU94_RS11190 (WP_315694350.1, 212 aa)
  5-[(5-phospho-1-deoxy-D-ribulos-1-ylimino)methylamino]-1-(5-phospho-beta-D-ribosyl)imidazole-4-carboxamide + L-glutamine = D-erythro-1-(imidazol-4-yl)glycerol 3-phosphate + 5-amino-1-(5-phospho-beta-D-ribosyl)imidazole-4-carboxamide + L-glutamate + H(+)
- HisB2, Imidazole glycerol-phosphate dehydratase (COG0131; EC 4.2.1.19): RRU94_RS11185 (WP_242231850.1, 197 aa)
  D-erythro-1-(imidazol-4-yl)glycerol 3-phosphate = 3-(imidazol-4-yl)-2-oxopropyl phosphate + H2O
- HIS2, Histidinol phosphatase, PHP family (COG1387; EC 3.1.3.15): RRU94_RS13215 (WP_315694749.1, 271 aa), RRU94_RS13475 (WP_315694797.1, 568 aa)
  L-histidinol phosphate + H2O = L-histidinol + phosphate
- HisD, Histidinol dehydrogenase (COG0141; EC 1.1.1.23): RRU94_RS11180 (WP_315695924.1, 421 aa)
  L-histidinol + 2 NAD(+) + H2O = L-histidine + 2 NADH + 3 H(+)
Not found in this genome: HisB1/GmhB (COG0241)
